Organism: Johnsonella ignava ATCC 51276. Proteins placed by automatic annotation (unreviewed entries).

Sub-pathway: (S)-tetrahydrodipicolinate from L-aspartate
Step 1 of 4: aspartate kinase (EC 2.7.2.4). Genes: HMPREF9333_00374 (G5GFN5)
  L-aspartate + ATP = 4-phospho-L-aspartate + ADP [RHEA:23776]
Step 3 of 4: 4-hydroxy-tetrahydrodipicolinate synthase (EC 4.3.3.7). Genes: dapA (HMPREF9333_00722, G5GGN2)
  L-aspartate 4-semialdehyde + pyruvate = (2S,4S)-4-hydroxy-2,3,4,5-tetrahydrodipicolinate + H2O + H(+) [RHEA:34171]
Step 4 of 4: 4-hydroxy-tetrahydrodipicolinate reductase (EC 1.17.1.8). Genes: dapB (HMPREF9333_00723, G5GGN3)
  (S)-2,3,4,5-tetrahydrodipicolinate + NADP(+) + H2O = (2S,4S)-4-hydroxy-2,3,4,5-tetrahydrodipicolinate + NADPH + H(+) [RHEA:35331]
  (S)-2,3,4,5-tetrahydrodipicolinate + NAD(+) + H2O = (2S,4S)-4-hydroxy-2,3,4,5-tetrahydrodipicolinate + NADH + H(+) [RHEA:35323]

Sub-pathway: DL-2,6-diaminopimelate from (S)-tetrahydrodipicolinate
Step 1 of 1: diaminopimelate dehydrogenase (EC 1.4.1.16). Genes: HMPREF9333_01833 (G5GJU3)
  meso-2,6-diaminopimelate + NADP(+) + H2O = (S)-2-amino-6-oxoheptanedioate + NH4(+) + NADPH + H(+) [RHEA:13561]

Not placed at a step:
Other members. Genes: HMPREF9333_00782 (G5GGU2)

Pathway: L-lysine biosynthesis via DAP pathway (amino-acid biosynthesis) in Johnsonella ignava ATCC 51276.
